One subsystem of EMBL GEMs Zhongshania aliphaticivorans SM2, a genome-scale metabolic model of Zhongshania aliphaticivorans SM2: 19 reactions and 22 genes.
The model file names no subsystems; reactions are grouped by the subsystem or pathway that their identifiers have in BiGG, VMH, KEGG or MetaCyc, so a group may be only a fragment of its pathway.

1. 3-deoxy-D-arabino-heptulosonate 7-phosphate synthetase, EC 2.5.1.54
   D-Erythrose 4-phosphate + H2O + Phosphoenolpyruvate → 2-Dehydro-3-deoxy-D-arabino-heptonate 7-phosphate + Phosphate  (cytosol)
   Genes: AZF00_RS07910 [WP_008247662_1] or AZF00_RS09275 [WP_008250144_1]

2. 3-dehydroquinate synthase, EC 4.2.3.4
   2-Dehydro-3-deoxy-D-arabino-heptonate 7-phosphate → 3-Dehydroquinate + Phosphate  (cytosol)
   Genes: aroB [WP_008246199_1]

3. 3-dehydroquinate dehydratase, irreversible, EC 4.2.1.10
   3-Dehydroquinate → 3-Dehydroshikimate + H2O  (cytosol)
   Genes: aroQ [WP_008246426_1]

4. Shikimate dehydrogenase, EC 1.1.1.282
   3-Dehydroshikimate + H+ + NADPH ⇌ NADP+ + Shikimate  (cytosol)
   Genes: aroE [WP_008253143_1]

5. Shikimate kinase, EC 2.7.1.71
   ATP + Shikimate → ADP + H+ + Shikimate 5-phosphate  (cytosol)
   Genes: aroK [WP_008246198_1] or AZF00_RS04540 [WP_008246294_1]

6. 3-phosphoshikimate 1-carboxyvinyltransferase, EC 2.5.1.19
   Phosphoenolpyruvate + Shikimate 5-phosphate ⇌ 5-O-(1-Carboxyvinyl)-3-phosphoshikimate + Phosphate  (cytosol)

7. Chorismate synthase, EC 4.2.3.5
   5-O-(1-Carboxyvinyl)-3-phosphoshikimate → Chorismate + Phosphate  (cytosol)
   Genes: aroC [WP_062383687_1]

8. Anthranilate synthase, EC 4.1.3.27
   Chorismate + L-Glutamine → Anthranilate + L-Glutamate + H+ + Pyruvate  (cytosol)
   Genes: WP_062383870.1 or (trpE [WP_008246403_1] and AZF00_RS04895 [WP_008246405_1])

9. Anthranilate phosphoribosyltransferase, EC 2.4.2.18
   Anthranilate + 5-Phospho-alpha-D-ribose 1-diphosphate → Diphosphate + N-(5-Phospho-D-ribosyl)anthranilate  (cytosol)
   Genes: WP_008250011.1 or trpD [WP_040802534_1]

10. Phosphoribosylanthranilate isomerase (irreversible), EC 5.3.1.24
   N-(5-Phospho-D-ribosyl)anthranilate → 1-(2-Carboxyphenylamino)-1-deoxy-D-ribulose 5-phosphate  (cytosol)
   Genes: AZF00_RS10530 [WP_062383753_1]

11. Indole-3-glycerol-phosphate synthase, EC 4.1.1.48
   1-(2-Carboxyphenylamino)-1-deoxy-D-ribulose 5-phosphate + H+ → C'-(3-Indolyl)-glycerol 3-phosphate + CO2 + H2O  (cytosol)
   Genes: trpC [WP_008246409_1]

12. Tryptophan synthase (indoleglycerol phosphate), EC 4.2.1.20
   C'-(3-Indolyl)-glycerol 3-phosphate + L-Serine → Glyceraldehyde 3-phosphate + H2O + L-Tryptophan  (cytosol)
   Genes: trpA [WP_062383748_1] and trpB [WP_062383751_1]

13. Tryptophan synthase (indoleglycerol phosphate), EC 4.2.1.20
   C'-(3-Indolyl)-glycerol 3-phosphate → Glyceraldehyde 3-phosphate + Indole  (cytosol)
   Genes: trpA [WP_062383748_1]

14. Tryptophan synthase (indole), EC 4.2.1.20
   Indole + L-Serine → H2O + L-Tryptophan  (cytosol)
   Genes: trpB [WP_062383751_1]

15. Phenylalanine transaminase, EC 2.6.1.9
   2-Oxoglutarate + L-Phenylalanine ⇌ L-Glutamate + Phenylpyruvate  (cytosol)
   Genes: hisC [WP_008247143_1] or AZF00_RS15255 [WP_008251821_1] or AZF00_RS17610 [WP_008252713_1] or AZF00_RS02490 [WP_062383012_1]

16. Tyrosine transaminase, EC 2.6.1.1, 2.6.1.5, 2.6.1.57
   2-Oxoglutarate + L-Tyrosine ⇌ 3-(4-Hydroxyphenyl)pyruvate + L-Glutamate  (cytosol)
   Genes: hisC [WP_008247143_1] or AZF00_RS15255 [WP_008251821_1]

17. Chorismate mutase, EC 5.4.99.5
   Chorismate → Prephenate  (cytosol)
   Genes: pheA [WP_008247142_1]

18. Prephenate dehydrogenase, EC 1.3.1.12
   NAD+ + Prephenate → 3-(4-Hydroxyphenyl)pyruvate + CO2 + NADH  (cytosol)

19. Prephenate dehydratase, EC 4.2.1.91
   H+ + Prephenate → CO2 + H2O + Phenylpyruvate  (cytosol)
   Genes: pheA [WP_008247142_1]

Genes: WP_008250011.1, trpD, WP_062383870.1, trpE, AZF00_RS04895, pheA, aroC, AZF00_RS07910, AZF00_RS09275, aroB, aroQ, trpC, hisC, AZF00_RS15255, AZF00_RS17610, AZF00_RS02490, AZF00_RS10530, aroE, aroK, AZF00_RS04540, trpA, trpB

Subsystem: Tyrosine, Tryptophan, and Phenylalanine Metabolism